Chlorocyclohexane and chlorobenzene degradation in unclassified Ruminococcaceae (metagenomic species pangenome msp_0957)
Subsystem of Gut microbiome atlas model msp_0957, a genome-scale metabolic model of unclassified Ruminococcaceae (metagenomic species pangenome msp_0957). It holds 5 reactions.
The model file names no subsystems; reactions are grouped by the subsystem or pathway that their identifiers have in BiGG, VMH, KEGG or MetaCyc, so a group may be only a fragment of its pathway.

1. Chloroacetic acid halidohydrolase, EC 3.8.1.2, 3.8.1.3
   H2O + Chloroacetic acid ⇌ H+ + Cl- + Glycolate  (cytosol)

2. 1,3,4,6-Tetrachloro-1,4-cyclohexadiene chlorohydrolase, EC 3.8.1.5
   H2O + 1,3,4,6-Tetrachloro-1,4-cyclohexadiene ⇌ H+ + Cl- + 2,4,5-Trichloro-2,5-cyclohexadiene-1-ol  (cytosol)

3. rxn03671, EC 3.8.1.5
   H2O + 2,4,5-Trichloro-2,5-cyclohexadiene-1-ol ⇌ H+ + Cl- + 2,5-Dichloro-2,5-cyclohexadiene-1,4-diol  (cytosol)

4. beta-hexachlorocyclohexane halidohydrolase, EC 3.8.1.5
   H2O + beta-BHC ⇌ H+ + Cl- + beta-2,3,4,5,6-Pentachlorocyclohexanol  (cytosol)

5. beta-2,3,4,5,6-Pentachlorocyclohexanol halidohydrolase, EC 3.8.1.5
   H2O + beta-2,3,4,5,6-Pentachlorocyclohexanol ⇌ H+ + Cl- + beta-2,3,5,6-Tetrachloro-1,4-cyclohexanediol  (cytosol)